Glutathione metabolism in Pseudomonas fulva 12-X

Class: Sulfur metabolism. Proteins placed by automatic annotation (unreviewed entries).

Member: glutathione gamma-glutamate hydrolase (EC 3.4.19.13); gamma-glutamyltransferase (EC 2.3.2.2). Genes: Psefu_0168 (F6AE79)
  glutathione + H2O = L-cysteinylglycine + L-glutamate [RHEA:28807]
  an S-substituted glutathione + H2O = an S-substituted L-cysteinylglycine + L-glutamate [RHEA:59468]
  an N-terminal (5-L-glutamyl)-[peptide] + an alpha-amino acid = 5-L-glutamyl amino acid + an N-terminal L-alpha-aminoacyl-[peptide] [RHEA:23904]
Member: glutathione gamma-glutamate hydrolase (EC 3.4.19.13); gamma-glutamyltransferase (EC 2.3.2.2). Genes: Psefu_4388 (F6AAB3)
  an S-substituted glutathione + H2O = an S-substituted L-cysteinylglycine + L-glutamate [RHEA:59468]
  glutathione + H2O = L-cysteinylglycine + L-glutamate [RHEA:28807]
  an N-terminal (5-L-glutamyl)-[peptide] + an alpha-amino acid = 5-L-glutamyl amino acid + an N-terminal L-alpha-aminoacyl-[peptide] [RHEA:23904]
